Vitamin A metabolism in Ovis aries
Subsystem of 9940 (GEMsforTrophicLevels), a genome-scale metabolic model of Ovis aries. It holds 10 reactions and 10 genes.

1. Lecithin Retinol Acyltransferase
   PC-LD pool + retinol => 2-lysolecithin pool + retinyl-ester  (cytosol)
   Genes: ENSOARG00020016630 or ENSOARG00020023256
   Evidence: PMID 14596594, 1503811, 15474300

2. Lecithin Retinol Acyltransferase (11-Cis), EC 1.14.14.1
   11-cis-retinol + PC-LD pool => 2-lysolecithin pool + retinyl-ester  (cytosol)
   Evidence: PMID 1503811

3. Lecithin Retinol Acyltransferase (9-Cis), EC 5.4.99.7
   9-cis-retinol + PC-LD pool => 2-lysolecithin pool + Fatty Acid 9-Cis-Retinol  (cytosol)
   Evidence: PMID 1503811

4. Retinol Dehydrogenase (9-Cis, NADPH), EC 1.1.1.105
   9-cis-retinol + NADP+ => 9-cis-retinal + H+ + NADPH  (cytosol)
   Genes: RDH8 or RDH13 or ENSOARG00020005929 or RDH14 or RDH11 or RDH12 or SDR16C5
   Evidence: PMID 12226107, 12372410, 12435598, 1503811, 15258582, 15322982

5. RE1906, EC 2.5.1.18
   9-cis-retinal + H+ + NADPH + O2 => 4-OH-retinal + H2O + NADP+  (cytosol)
   Evidence: PMID 9647871

6. RE1905, EC 2.5.1.18
   11-cis-retinal + H+ + NADPH + O2 => 4-OH-9-cis-retinal + H2O + NADP+  (cytosol)
   Evidence: PMID 9647871

7. Glucuronosyltransferase, EC 2.4.1.17
   UDP-glucuronate + Rac-5,6-Epoxy-Retinoate => rac-5,6-epoxy-retinoyl-beta-D-glucuronide + UDP  (cytosol)
   Genes: UGT1A6
   Evidence: PMID 10702251

8. RE2152, EC 1.14.99.1
   H2O + 2 NAD+ + Vitamin A2 <=> 3 H+ + 2 NADH + All-Trans-3,4-Didehydroretinoate  (cytosol)
   Evidence: PMID 9647871

9. RE2250, EC 2.1.1.6
   13,14-Epoxy-Retinol <=> 14-Hydroxy-4,14-Retro-Retinol  (cytosol)
   Evidence: PMID 9647871

10. RE2452
   H2O + 13,14-Epoxy-Retinol <=> 13,14-Dihydroxy-Retinol  (cytosol)
   Evidence: PMID 7642543

Genes: ENSOARG00020016630, ENSOARG00020023256, RDH8, RDH13, ENSOARG00020005929, RDH14, RDH11, RDH12, SDR16C5, UGT1A6